# Lysosome - Lacinutrix sp. Bg11-31
KEGG pathway laci04142
Organism: Lacinutrix sp. Bg11-31 (Prokaryotes > Bacteria > Bacteroidota > Lacinutrix)
Genes are placed on KEGG's reference pathway by orthology. The organism may not use every step.
Class: Cellular Processes > Transport and catabolism

Genes
  CW733_06340: glycosyl hydrolase family 30 [K01201; EC 3.2.1.45]
  CW733_14460: glycosylasparaginase [K01444; EC 3.5.1.26]
